# Xylose Degradation I (SMP0332150, PW337850)

Organism: Acinetobacter junii SH205
Category: Metabolite Pathway / Metabolic
Propagated by homology from SMP0002117

## Summary
Escherichia coli can utilize D-xylose as the sole source of carbon and energy for the cell. A low-affinity proton motive force or a high-affinity ATP-driven (ABC) transport system brings unphosphorylated D-xylose into the cell. Following entry, D-xylose is converted to D-xylulose by an isomerase and then converted to the pentose phosphate pathway intermediate, D-xylulose 5-phosphate via a kinase. D-xylulose 5-phosphate can then enter pathways of metabolism to meet the cells needs.

## Compounds and other labels in the diagram
Adenosine diphosphate; Adenosine triphosphate; D-Xylulose; Hydrogen Ion; Phosphate; Protein; Xylulose 5-phosphate; β-D-xylopyranose